Organism: Homo sapiens

Components:
- TECPR1 (Tectonin beta-propeller repeat-containing protein 1, UniProt Q7Z6L1)
- ATG16L2 (Protein Atg16l2, UniProt Q8NAA4)
- ATG5 (Autophagy protein 5, UniProt Q9H1Y0)

hu.MAP: huMAP3_04208.1
Evidence: machine learning method evidence used in automatic assertion (ECO:0008004)

Complex: Predicted complex ATG16L2-ATG5-TECPR1
Complex Portal accession: CPX-15657